Purine biosynthesis in Pimelobacter simplex VKM Ac-2033D

Genome GCF_000785495.1 (Actinomycetota); 16 of 20 orthologous groups present.

- PurF, Glutamine phosphoribosylpyrophosphate amidotransferase (COG0034; EC 2.4.2.14): KR76_RS23300 (WP_235319055.1, 486 aa)
- PurD, Phosphoribosylamine-glycine ligase (COG0151; EC 6.3.4.13): KR76_RS23515 (WP_038685343.1, 423 aa)
- PurN, Folate-dependent phosphoribosylglycinamide formyltransferase (COG0299; EC 2.1.2.2): KR76_RS07000 (WP_038677414.1, 204 aa)
- PurL1, Phosphoribosylformylglycinamidine (FGAM) synthase, synthetase domain (COG0046; EC 6.3.5.3): KR76_RS23345 (WP_038681756.1, 757 aa)
- PurL2, Phosphoribosylformylglycinamidine (FGAM) synthase, glutamine amidotransferase domain (COG0047; EC 6.3.5.3): KR76_RS23380 (WP_038681769.1, 222 aa)
- PurS, Phosphoribosylformylglycinamidine (FGAM) synthase, PurS subunit (COG1828; EC 6.3.5.3): KR76_RS23385 (WP_038681770.1, 81 aa)
- PurM, Phosphoribosylaminoimidazole (AIR) synthetase (COG0150; EC 6.3.3.1): KR76_RS23295 (WP_200887198.1, 353 aa)
- PurK, Phosphoribosylaminoimidazole carboxylase (NCAIR synthetase) (COG0026; EC 6.3.4.18): KR76_RS19970 (WP_038680727.1, 395 aa)
- PurE, Phosphoribosylcarboxyaminoimidazole (NCAIR) mutase (COG0041; EC 5.4.99.18): KR76_RS19965 (WP_038680726.1, 166 aa)
- PurC, Phosphoribosylaminoimidazole-succinocarboxamide (SAICAR) synthase (COG0152; EC 6.3.2.6): KR76_RS23435 (WP_038681785.1, 300 aa)
- PurB, Adenylosuccinate lyase (COG0015; EC 4.3.2.2): KR76_RS23490 (WP_038681802.1, 472 aa)
- PurH, Phosphoribosylaminoimidazolecarboxamide formyltransferase (AICAR transformylase) (COG0138; EC 2.1.2.3): KR76_RS07005 (WP_038677415.1, 526 aa)
- PurA, Adenylosuccinate synthase (COG0104; EC 6.3.4.4): KR76_RS23525 (WP_038681812.1, 427 aa)
- GuaB, IMP dehydrogenase/GMP reductase (COG0516; EC 1.1.1.205): KR76_RS06745 (WP_052138317.1, 502 aa), KR76_RS06760 (WP_038677363.1, 368 aa)
- GuaA1, GMP synthase, glutamine amidotransferase domain (COG0518; EC 6.3.5.2): KR76_RS06810 (WP_038677371.1, 532 aa)
- GuaA2, GMP synthase, PP-ATPase domain/subunit (COG0519; EC 6.3.5.2): KR76_RS06810 (WP_038677371.1, 532 aa)
Not found in this genome: PurT (COG0027), PurU (COG0788), PurP (COG1759), PurO (COG3363)
